Organism: Paenibacillus bovis. Proteins placed by automatic annotation (unreviewed entries).

Member: purine-nucleoside phosphorylase (EC 2.4.2.1). Genes: AR543_04480 (A0A172ZDL0), AR543_16805 (A0A172ZIY4)
  a purine 2'-deoxy-D-ribonucleoside + phosphate = a purine nucleobase + 2-deoxy-alpha-D-ribose 1-phosphate [RHEA:36431]

Pathway: purine nucleoside salvage (purine metabolism) in Paenibacillus bovis.
